Organism: Raphanus sativus
Source: PlantRegMap
Method: promoter motif matches that lie in conserved elements or pass the FunTFBS conservation filter

Targets with a functional binding site (FunTFBS) (20):
Rsa1.0_00776.1_g00001.1, Rsa1.0_03005.1_g00003.1, Rsa1.0_00178.1_g00021.1, Rsa1.0_00077.1_g00025.1, Rsa1.0_00143.1_g00009.1, Rsa1.0_00181.1_g00005.1, Rsa1.0_00253.1_g00003.1, Rsa1.0_00003.1_g00005.1, Rsa1.0_00032.1_g00018.1, Rsa1.0_01763.1_g00007.1, Rsa1.0_06113.1_g00002.1, Rsa1.0_01670.1_g00002.1, Rsa1.0_03005.1_g00004.1, Rsa1.0_00058.1_g00017.1, Rsa1.0_00178.1_g00022.1, Rsa1.0_00420.1_g00018.1, Rsa1.0_00783.1_g00001.1, Rsa1.0_01093.1_g00009.1, Rsa1.0_03640.1_g00005.1, Rsa1.0_06357.1_g00001.1

Targets with a motif in a conserved element (73):
Rsa1.0_00003.1_g00003.1, Rsa1.0_00008.1_g00021.1, Rsa1.0_00008.1_g00022.1, Rsa1.0_00018.1_g00057.1, Rsa1.0_00027.1_g00044.1, Rsa1.0_00065.1_g00001.1, Rsa1.0_00087.1_g00043.1, Rsa1.0_00104.1_g00053.1, Rsa1.0_00110.1_g00004.1, Rsa1.0_00139.1_g00003.1, Rsa1.0_00146.1_g00007.1, Rsa1.0_00163.1_g00010.1, Rsa1.0_00168.1_g00003.1, Rsa1.0_00202.1_g00014.1, Rsa1.0_00202.1_g00015.1, Rsa1.0_00210.1_g00006.1, Rsa1.0_00265.1_g00031.1, Rsa1.0_00286.1_g00008.1, Rsa1.0_00323.1_g00036.1, Rsa1.0_00327.1_g00013.1, Rsa1.0_00328.1_g00007.1, Rsa1.0_00360.1_g00017.1, Rsa1.0_00377.1_g00018.1, Rsa1.0_00381.1_g00011.1, Rsa1.0_00437.1_g00005.1,
Rsa1.0_00463.1_g00020.1, Rsa1.0_00589.1_g00014.1, Rsa1.0_00593.1_g00016.1, Rsa1.0_00630.1_g00008.1, Rsa1.0_00663.1_g00009.1, Rsa1.0_00685.1_g00006.1, Rsa1.0_00686.1_g00014.1, Rsa1.0_00749.1_g00015.1, Rsa1.0_00752.1_g00010.1, Rsa1.0_00790.1_g00017.1, Rsa1.0_00790.1_g00018.1, Rsa1.0_00810.1_g00002.1, Rsa1.0_00911.1_g00004.1, Rsa1.0_00923.1_g00003.1, Rsa1.0_00938.1_g00001.1, Rsa1.0_01117.1_g00008.1, Rsa1.0_01149.1_g00004.1, Rsa1.0_01156.1_g00006.1, Rsa1.0_01239.1_g00003.1, Rsa1.0_01251.1_g00007.1, Rsa1.0_01283.1_g00005.1, Rsa1.0_01315.1_g00004.1, Rsa1.0_01446.1_g00003.1, Rsa1.0_01573.1_g00003.1, Rsa1.0_01600.1_g00002.1,
Rsa1.0_01883.1_g00003.1, Rsa1.0_01948.1_g00006.1, Rsa1.0_01961.1_g00003.1, Rsa1.0_02020.1_g00016.1, Rsa1.0_02338.1_g00001.1, Rsa1.0_02684.1_g00004.1, Rsa1.0_02749.1_g00005.1, Rsa1.0_02931.1_g00006.1, Rsa1.0_03077.1_g00001.1, Rsa1.0_03661.1_g00002.1, Rsa1.0_04220.1_g00002.1, Rsa1.0_04387.1_g00003.1, Rsa1.0_04422.1_g00004.1, Rsa1.0_04578.1_g00002.1, Rsa1.0_04630.1_g00005.1, Rsa1.0_04762.1_g00002.1, Rsa1.0_04789.1_g00004.1, Rsa1.0_05596.1_g00002.1, Rsa1.0_06078.1_g00002.1, Rsa1.0_06292.1_g00001.1, Rsa1.0_06292.1_g00002.1, Rsa1.0_06509.1_g00001.1, Rsa1.0_06830.1_g00003.1

Regulon: Rsa1.0_00107.1_g00034.1 targets
